Organism: Homo sapiens

Components:
1. SAMD4B (Protein Smaug homolog 2, UniProt Q5PRF9)
2. SAMD4A (Protein Smaug homolog 1, UniProt Q9UPU9)

hu.MAP: huMAP3_14098.1
Evidence: machine learning method evidence used in automatic assertion (ECO:0008004)

Complex: Predicted complex SAMD4A-SAMD4B
Complex Portal accession: CPX-15873